A KEGG organism pathway
Organism: Medicago truncatula (barrel medic) (Eukaryotes > Plants > Eudicots > Pea family)
Derived from the reference map by orthology, which does not show that the pathway is active here.

[Reactions]
* Lactosylceramide => Globotriaosylceramide. UDP-D-galactose + Lactosylceramide <=> UDP + Globotriaosylceramide (R05960, EC 2.4.1.228). Catalysed by lactosylceramide 4-alpha-galactosyltransferase: 11424751, 11426316.
* Globotriaosylceramide => Lactosylceramide. H2O + Globotriaosylceramide <=> D-Galactose + Lactosylceramide (R05961, EC 3.2.1.22). Catalysed by alpha-galactosidase: 11417650, 25484539, 25484541, 25489841, 25496906, 25496908, 25498854, 25498855.
* Globoside => Globotriaosylceramide. H2O + Globoside <=> N-Acetyl-D-galactosamine + Globotriaosylceramide (R05963, EC 3.2.1.52). Catalysed by hexosaminidase: 11444497, 25485726, 25497697.
* Globoside => IV4-alpha-Gal-Gb4Cer. UDP-D-galactose + Globoside <=> UDP + IV4-alpha-Gal-Gb4Cer (R11376, EC 2.4.1.228). Catalysed by lactosylceramide 4-alpha-galactosyltransferase: 11424751, 11426316.
* NORint => NOR2 antigen. UDP-D-galactose + NORint <=> UDP + NOR2 antigen (R11377, EC 2.4.1.228). Catalysed by lactosylceramide 4-alpha-galactosyltransferase: 11424751, 11426316.

Name of this pathway: Glycosphingolipid biosynthesis - globo and isoglobo series - Medicago truncatula (barrel medic)
KEGG pathway mtr00603
Class: Metabolism > Glycan biosynthesis and metabolism
